# Starch and sucrose metabolism - Hartmannibacter diazotrophicus
KEGG pathway hdi00500
Organism: Hartmannibacter diazotrophicus (Prokaryotes > Bacteria > Alphaproteobacteria > Hartmannibacter)
The steps and any description are KEGG's general ones. This genome's genes are matched to them by orthology.
Class: Metabolism > Carbohydrate metabolism

Glycogen biosynthesis, glucose-1P => glycogen/starch (module M00854, complete in this genome):
(1) D-Glucose 1-phosphate => UDP-glucose. UTP + D-Glucose 1-phosphate <=> Diphosphate + UDP-glucose (R00289, EC 2.7.7.9). Catalysed by UTP--glucose-1-phosphate uridylyltransferase: gtaB (HDIA_4083).
(2) UDP-glucose => Amylose. Reaction R00292. No gene is listed for this step.
(3) From the substrate of step 1: D-Glucose 1-phosphate => ADP-glucose. ATP + D-Glucose 1-phosphate <=> Diphosphate + ADP-glucose (R00948, EC 2.7.7.27). Catalysed by glucose-1-phosphate adenylyltransferase: glgC (HDIA_2762).
(4) ADP-glucose => Amylose. ADP-glucose + Amylose <=> ADP + Amylose (R02421, EC 2.4.1.21). Catalysed by starch synthase: glgA1 (HDIA_2761).
(5) Amylose <=> Starch (R02110, EC 2.4.1.18). Catalysed by 1,4-alpha-glucan branching enzyme: glgB (HDIA_0533).

Glycogen degradation, glycogen => glucose-6P (module M00855, partly present):
(1) Starch => D-Glucose 1-phosphate. Starch + Orthophosphate <=> Amylose + D-Glucose 1-phosphate (R02111, EC 2.4.1.1). Catalysed by glycogen phosphorylase: malP (HDIA_2627).
(2) D-Glucose 1-phosphate <=> D-Glucose 6-phosphate (R08639, EC 5.4.2.2). Catalysed by phosphoglucomutase: pgm (HDIA_2759); phosphomannomutase / phosphoglucomutase: algC (HDIA_4614).

Further reactions:
- Starch => Maltodextrin. Starch + n H2O <=> (n+1) Maltodextrin (R11261, EC 3.2.1.68). Catalysed by isoamylase: glgX_1 (HDIA_2760), glgX_2 (HDIA_4542).
- D-Glucose 1-phosphate => CDP-glucose. CTP + D-Glucose 1-phosphate <=> Diphosphate + CDP-glucose (R00956, EC 2.7.7.33). Catalysed by glucose-1-phosphate cytidylyltransferase: rfbF (HDIA_0882).
- D-Glucose => D-Glucose 6-phosphate. ATP + D-Glucose <=> ADP + D-Glucose 6-phosphate (R00299, EC 2.7.1.2). Catalysed by glucokinase: glk (HDIA_0654).
- D-Glucose 6-phosphate <=> D-Fructose 6-phosphate (R00771, EC 5.3.1.9). Catalysed by glucose-6-phosphate isomerase: pgi (HDIA_2737).
- UDP-glucose + D-Glucose 6-phosphate => alpha,alpha'-Trehalose 6-phosphate. UDP-glucose + alpha-D-Glucose 6-phosphate <=> UDP + alpha,alpha'-Trehalose 6-phosphate (R02737, EC 2.4.1.15). Catalysed by trehalose 6-phosphate synthase: otsA (HDIA_4105).
- alpha,alpha'-Trehalose 6-phosphate => alpha,alpha-Trehalose. alpha,alpha'-Trehalose 6-phosphate + H2O <=> alpha,alpha-Trehalose + Orthophosphate (R02778, EC 3.1.3.12). Catalysed by trehalose 6-phosphate phosphatase: otsB (HDIA_4107).
- Cellobiose => D-Glucose. Cellobiose + H2O <=> 2 D-Glucose (R00306, EC 3.2.1.21). Catalysed by beta-glucosidase: bglX (HDIA_2393).
- Cellulose => Cellodextrin. Cellulose + H2O <=> Cellulose + Cellodextrin (R11307, EC 3.2.1.4). Catalysed by endoglucanase: cel-3 (HDIA_1267).
- Cellodextrin => Cellobiose + D-Glucose. Cellodextrin + (n-2) H2O <=> (n-2) D-Glucose + Cellobiose (R02887, EC 3.2.1.21). Catalysed by beta-glucosidase: bglX.
- Cellodextrin <=> Cellobiose (R11308, EC 3.2.1.4). Catalysed by endoglucanase: cel-3.
- Starch => D-Glucose. Starch + H2O <=> D-Glucose + Starch (R01790, EC 3.2.1.3). Catalysed by glucoamylase: amyD (HDIA_2395).
- Maltose => D-Glucose. Maltose + H2O <=> 2 D-Glucose (R00028, EC 3.2.1.20). Catalysed by alpha-glucosidase: malL_1 (HDIA_0011), malL_2 (HDIA_3834).
- Dextrin => D-Glucose. Dextrin + H2O <=> D-Glucose + Dextrin (R01791, EC 3.2.1.3). Catalysed by glucoamylase: amyD.
- Sucrose => D-Glucose + D-Fructose. Sucrose + H2O <=> D-Fructose + D-Glucose (R00801, EC 3.2.1.20). Catalysed by alpha-glucosidase: malL_1, malL_2.
- D-Fructose => D-Fructose 6-phosphate. ATP + D-Fructose <=> ADP + D-Fructose 6-phosphate (R00760, EC 2.7.1.4). Catalysed by fructokinase: rbsK_2 (HDIA_1278).
- UDP-glucose => Cellulose. UDP-glucose + Cellulose <=> UDP + Cellulose (R02889, EC 2.4.1.12). Catalysed by cellulose synthase (UDP-forming): bcsA (HDIA_4543).
- beta-D-Glucoside => D-Glucose. beta-D-Glucoside + H2O <=> D-Glucose + ROH (R03527, EC 3.2.1.21). Catalysed by beta-glucosidase: bglX.

Modules complete in this genome:
- Glycogen biosynthesis, glucose-1P => glycogen/starch (M00854)
